# Vesicle trafficking > post-Golgi trafficking > clathrin coated vesicle (CCV) machinery > clathrin triskelion structure > heavy chain

Organism: Musa acuminata
Source: MapMan bin assignment (PLAZA 5.0)

Genes assigned to this bin (6):
Ma01_g22490, Ma04_g17320, Ma04_g19320, Ma05_g08200, Ma05_g14160, Ma08_g14620

Identifier: 22.3.1.1.1
Parent bin: Vesicle trafficking > post-Golgi trafficking > clathrin coated vesicle (CCV) machinery > clathrin triskelion structure
